One subsystem of EMBL GEMs Porphyromonas crevioricanis ATCC 55563, a genome-scale metabolic model of Porphyromonas crevioricanis ATCC 55563: 8 reactions and 6 genes.
The model file names no subsystems; reactions are grouped by the subsystem or pathway that their identifiers have in BiGG, VMH, KEGG or MetaCyc, so a group may be only a fragment of its pathway.

1. Glucose 6 phosphate isomerase, EC 5.3.1.9
   D-Glucose 6-phosphate <-> Beta D glucose 6 phosphate  (cytosol)
   Genes: WP_023938872.1

2. Ribose-5-phosphate isomerase, EC 5.3.1.6
   Alpha-D-Ribose 5-phosphate <-> D-Ribulose 5-phosphate  (cytosol)
   Genes: WP_023936160.1

3. Ribulose 5-phosphate 3-epimerase, EC 5.1.3.1
   D-Ribulose 5-phosphate <-> D-Xylulose 5-phosphate  (cytosol)
   Genes: WP_023938742.1

4. Transketolase, EC 2.2.1.1
   Alpha-D-Ribose 5-phosphate + D-Xylulose 5-phosphate <-> Glyceraldehyde 3-phosphate + Sedoheptulose 7-phosphate  (cytosol)
   Genes: WP_023936162.1

5. Transaldolase, EC 2.2.1.2
   Glyceraldehyde 3-phosphate + Sedoheptulose 7-phosphate <-> D-Erythrose 4-phosphate + D-Fructose 6-phosphate  (cytosol)
   Genes: WP_023935862.1

6. Sedoheptulose 1,7-bisphosphate D-glyceraldehyde-3-phosphate-lyase, EC 4.1.2.13
   Sedoheptulose 1,7-bisphosphate <-> Dihydroxyacetone phosphate + D-Erythrose 4-phosphate  (cytosol)

7. Transketolase, EC 2.2.1.1
   D-Erythrose 4-phosphate + D-Xylulose 5-phosphate <-> D-Fructose 6-phosphate + Glyceraldehyde 3-phosphate  (cytosol)
   Genes: WP_023936162.1

8. Phosphofructokinase (s7p), EC 2.7.1.11
   ATP + Sedoheptulose 7-phosphate -> ADP + H+ + Sedoheptulose 1,7-bisphosphate  (cytosol)
   Genes: WP_023937134.1

Genes: WP_023938872.1, WP_023937134.1, WP_023938742.1, WP_023936160.1, WP_023935862.1, WP_023936162.1

Subsystem: Pentose phosphate pathway